Pathway: methylenetetrahydrofolate reductase deficiency pathway
Species: Rattus rattus
Database: Rat Genome Database Pathway Ontology annotations
Description: A rather common condition resulting from alterations in folate metabolism and due to defects in methylenetetrahydrofolate reductase (MTHFR) gene.
Identifier: PW:0002343
Parent terms: is a homocystinuria pathway; is a muscle spasticity disorder pathway
Evidence codes: ISO sequence orthology

Genes annotated directly: ISO from SMPDB (17):
- Cbs (cystathionine beta-synthase)
- Srm (spermidine synthase)
- Il4i1 (interleukin 4 induced 1)
- Mtfmt (mitochondrial methionyl-tRNA formyltransferase)
- Dnmt1 (DNA methyltransferase 1)
- Mtap (methylthioadenosine phosphorylase)
- Mtr (5-methyltetrahydrofolate-homocysteine methyltransferase)
- Msrb2 (methionine sulfoxide reductase B2)
- Amd1 (adenosylmethionine decarboxylase 1)
- Msrb3 (methionine sulfoxide reductase B3)
- Ahcy (adenosylhomocysteinase)
- Cth (cystathionine gamma-lyase)
- Bhmt (betaine--homocysteine S-methyltransferase)
- Chdh (choline dehydrogenase)
- Mthfr (methylenetetrahydrofolate reductase)
- Mat2b (methionine adenosyltransferase 2 non-catalytic beta subunit)
- Mars1 (methionyl-tRNA synthetase 1)
